Organism: Devosia lucknowensis. Proteins placed by automatic annotation (unreviewed entries).

Sub-pathway: L-glutamate 5-semialdehyde from L-glutamate
Step 1 of 2: glutamate 5-kinase (EC 2.7.2.11). Genes: proB (SAMN06295905_3460, A0A1Y6G7M3)
  L-glutamate + ATP = L-glutamyl 5-phosphate + ADP [RHEA:14877]
Step 2 of 2: glutamate-5-semialdehyde dehydrogenase (EC 1.2.1.41). Genes: proA (SAMN06295905_3459, A0A1Y6GEB4)
  L-glutamate 5-semialdehyde + phosphate + NADP(+) = L-glutamyl 5-phosphate + NADPH + H(+) [RHEA:19541]

Sub-pathway: L-proline from L-glutamate 5-semialdehyde
Step 1 of 1: pyrroline-5-carboxylate reductase (EC 1.5.1.2). Genes: proC (SAMN06295905_1949, A0A1Y6FGM4)
  L-proline + NAD(+) = (S)-1-pyrroline-5-carboxylate + NADH + 2 H(+) [RHEA:14105]
  L-proline + NADP(+) = (S)-1-pyrroline-5-carboxylate + NADPH + 2 H(+) [RHEA:14109]

Pathway: L-proline biosynthesis (amino-acid biosynthesis) in Devosia lucknowensis.
